Organism: Prasinoderma coloniale
Source: MapMan bin assignment (PLAZA 5.0)

Genes assigned to this bin (1):
- PRCOL_00002162

MapMan bin: Protein biosynthesis > ribosome biogenesis > large ribosomal subunit (LSU) > LSU processome > pre-60S ribosomal subunit nuclear assembly > ARPF2-ARRS1 assembly complex > component ARRS1
Identifier: 17.1.2.2.1.11.2
Parent bin: Protein biosynthesis > ribosome biogenesis > large ribosomal subunit (LSU) > LSU processome > pre-60S ribosomal subunit nuclear assembly > ARPF2-ARRS1 assembly complex
